Path2Models BMID000000140800: Reactions with no subsystem
Organism: Pseudovibrio sp. (strain FO-BEG1)
20 reactions and 50 genes.

1. succinate:acceptor oxidoreductase (MNXR56677_i), EC 1.3.99.1
   AH2 + fumarate(2-) <-> succinate(2-) + an oxidized electron acceptor  (intracellular)
   Genes: PSE_0603 or PSE_0604 or PSE_0605 or PSE_0606
   KEGG R00412

2. O3-acetyl-L-serine:thiosulfate 2-amino-2-carboxyethyltransferase (reducing, L-cysteine-forming) (MNXR15807_i), EC 2.5.1.47, 2.5.1.49, 4.2.99.8
   H(+) + thioredoxin + trioxidosulfanidosulfate(1-) + O-acetyl-L-serine zwitterion <-> thioredoxin disulfide + acetate + L-cysteine zwitterion + HSO(3)(-)  (intracellular)
   Genes: PSE_0337 or PSE_1521 or PSE_3503 or PSE_3554
   KEGG R04859

3. citrate oxaloacetate-lyase (forming acetate from the pro-S carboxymethyl group of citrate) (MNXR1171_i), EC 4.1.3.6
   citrate <-> acetate + oxaloacetate  (intracellular)
   Genes: PSE_0238 or PSE_3167 or PSE_3391 or PSE_4928
   KEGG R00362

4. methanol:hydrogen-peroxide oxidoreductase (MNXR4427_i), EC 1.11.1.21, 1.11.1.6, 1.11.1.7
   2 H2O + formaldehyde <-> methanol + hydrogen peroxide  (intracellular)
   Genes: PSE_4005 or PSE_1899
   KEGG R00602

5. Cystathionine L-homocysteine-lyase (deaminating) (MNXR14767_i), EC 4.4.1.8
   H2O + cystathionine <-> homocysteine zwitterion + NH4(+) + pyruvate  (intracellular)
   Genes: PSE_1673
   KEGG R01285

6. 2-Acetolactate pyruvate-lyase (carboxylating) (MNXR56370_i), EC 2.2.1.6
   pyruvate + 2-Hydroxyethyl-ThPP <-> H(+) + 2-acetyllactate + Thiamine diphosphate  (intracellular)
   Genes: PSE_0847 or PSE_1423 or PSE_2991 or PSE_4203 or PSE_4204 or PSE_p0001
   KEGG R03050, R04672

7. pyruvate:NAD+ 2-oxidoreductase (CoA-acetylating) (MNXR4132_i), EC 1.2.1.-, 1.2.1.51, 1.2.4.1, 1.8.1.4, 2.3.1.12
   CoA + pyruvate + NAD(+) <-> NADH(2-) + CO(2) + acetyl-CoA(4-)  (intracellular)
   Genes: PSE_0030 or PSE_0619 or PSE_3254 or PSE_3292 or PSE_3294 or PSE_3295 or PSE_3296 or PSE_p0087
   KEGG R00209

8. Acetyl-CoA:carbon-dioxide ligase (ADP-forming) (MNXR48676_i), EC 6.4.1.2
   acetyl-CoA(4-) + Carboxybiotin-carboxyl-carrier protein <-> malonyl-CoA(5-) + Holo-[carboxylase]  (intracellular)
   Genes: PSE_0080 or PSE_0340 or PSE_3478 or PSE_3479
   KEGG R04386

9. biotin-carboxyl-carrier-protein:carbon-dioxide ligase (ADP-forming) (MNXR48675_i), EC 6.3.4.14
   ATP + bicarbonate + Holo-[carboxylase] <-> Carboxybiotin-carboxyl-carrier protein + ADP + phosphate  (intracellular)
   Genes: PSE_3479 or PSE_0080 or PSE_0340 or PSE_3478
   KEGG R04385

10. Tetrahydrosarcinapterin + Acetyl-CoA <=> 5-Methyl-H4SPT + CoA + CO (R10219_i), EC 2.3.1.-
   5,6,7,8-tetrahydrosarcinapterin + acetyl-CoA(4-) <-> 5-methyltetrahydrosarcinapterin(4-) + CoA + carbon monoxide(1+)  (intracellular)
   Genes: PSE_1024 or PSE_1027
   KEGG R10219

11. 2-Oxoglutarate dehydrogenase complex (MNXR595_i), EC 1.2.1.52, 1.2.4.2, 1.8.1.4, 2.3.1.61
   CoA + 2-oxoglutarate + NAD(+) <-> NADH(2-) + CO(2) + succinyl-CoA(5-)  (intracellular)
   Genes: PSE_0617 or PSE_0618 or PSE_0619 or PSE_3292 or PSE_p0294 or PSE_p0295
   KEGG R08549

12. 2-oxoglutarate:[dihydrolipoyllysine-residue succinyltransferase]-lipoyllysine 2-oxidoreductase (decarboxylating, acceptor-succinylating) (MNXR48458_i), EC 1.2.4.2
   2 H(+) + 2-oxoglutarate + Enzyme N6-(lipoyl)lysine <-> CO(2) + [Dihydrolipoyllysine-residue succinyltransferase] S-succinyldihydrolipoyllysine  (intracellular)
   Genes: PSE_0617 or PSE_0618 or PSE_0619 or PSE_3292 or PSE_p0294 or PSE_p0295
   KEGG R01700

13. R09094 (MNXR55423_i)
   H(+) + formate <-> CO(2) + H2  (intracellular)
   Genes: PSE_3727 or PSE_3728 or PSE_3729 or PSE_3730
   KEGG R09094

14. RXN-13158.c (MNXR5662_i), EC 1.1.1.85
   NAD(+) + (2R,3S)-3-isopropylmalate(2-) <-> NADH(2-) + CO(2) + 4-methyl-2-oxopentanoate  (intracellular)
   Genes: PSE_4909
   KEGG R10052

15. L-Histidinol:NAD+ oxidoreductase (MNXR2968_i), EC 1.1.1.23
   3 H(+) + 2 NADH(2-) + L-histidine zwitterion <-> L-histidinol(1+) + H2O + 2 NAD(+)  (intracellular)
   Genes: PSE_1775
   KEGG R01158

16. citrate hydroxymutase (MNXR30608_i), EC 4.2.1.3
   isocitrate(3-) <-> citrate  (intracellular)
   Genes: PSE_0214 or PSE_0452
   KEGG R01324

17. 3-isopropylmalate dehydratase (MNXR6217_i), EC 4.2.1.33
   (2S)-2-isopropylmalate(2-) <-> (2R,3S)-3-isopropylmalate(2-)  (intracellular)
   Genes: PSE_0280 or PSE_0546
   KEGG R10170

18. BIOMASS_REACTION
   glycine + L-tyrosine zwitterion + L-aspartate(1-) + L-lysinium(1+) + L-threonine zwitterion + L-isoleucine zwitterion + L-leucine zwitterion + L-valine zwitterion + L-argininium(1+) + L-asparagine zwitterion + glutamate(1-) + L-glutamine zwitterion + L-proline + L-histidine zwitterion + L-alanine zwitterion + L-serine + L-cysteine zwitterion + L-methionine zwitterion + L-phenylalanine + L-tryptophan zwitterion + AMP + GMP(3-) + CMP + UMP(2-) + dAMP + dGMP(2-) + dCMP(2-) + dTMP + glycogen + ATP -> ADP + phosphate + biomass  (biomass)

19. R07465 (MNXR17319_i)
   2-iminoacetate + C15815 + L-tyrosine zwitterion <-> 4-methyl-5-(2-phosphonatooxyethyl)thiazole(2-)  (intracellular)
   Genes: PSE_0908
   KEGG R07465

20. R07464 (MNXR17318_i)
   4-methyl-5-(2-phosphonatooxyethyl)thiazole(2-) <-> C15815 + 1-deoxy-D-xylulose 5-phosphate(2-) + L-tyrosine zwitterion  (intracellular)
   Genes: PSE_0908
   KEGG R07464

Genes: PSE_0603, PSE_0604, PSE_0605, PSE_0606, PSE_0238, PSE_3167, PSE_3391, PSE_4928, PSE_3479, PSE_0080, PSE_0340, PSE_3478, PSE_0337, PSE_1521, PSE_3503, PSE_3554, PSE_0847, PSE_1423, PSE_2991, PSE_4203, PSE_4204, PSE_p0001, PSE_4005, PSE_1899, PSE_0908, PSE_1673, PSE_0214, PSE_0452, PSE_0030, PSE_0619, PSE_3254, PSE_3292, PSE_3294, PSE_3295, PSE_3296, PSE_p0087, PSE_0617, PSE_0618, PSE_p0294, PSE_p0295, PSE_1024, PSE_1027, PSE_3727, PSE_3728, PSE_3729, PSE_3730, PSE_4909, PSE_0280, PSE_0546, PSE_1775